FMN biosynthesis in Metarhizium robertsii ARSEF 23

Class: Cofactor biosynthesis. Proteins placed by automatic annotation (unreviewed entries).

Sub-pathway: FMN from riboflavin (ATP route)
Step 1 of 1: riboflavin kinase (EC 2.7.1.26). Genes: MAA_00487 (E9EK73), MAA_02193 (E9EQV5)
  riboflavin + ATP = FMN + ADP + H(+) [RHEA:14357]
